1,3-propanediol biosynthesis (engineered) in Candidatus Gallimonas gallistercoris
Subsystem of SRR22360824_bin.21 (ParkinsonLab/Chicken_microbiome), a genome-scale metabolic model of Candidatus Gallimonas gallistercoris. It holds 24 reactions and 15 genes.

1. D-glucose-6-phosphate aldose-ketose-isomerase (rxn00558_c0), EC 5.3.1.9
   D-glucose-6-phosphate ⇌ D-fructose-6-phosphate  (cytosol)
   Genes: k141_138224_1117_2367 or k141_40304_38443_39894

2. ATP:D-fructose-6-phosphate 1-phosphotransferase (rxn00545_c0), EC 2.7.1.11
   ATP + D-fructose-6-phosphate → H+ + ADP + D-fructose-1,6-bisphosphate  (cytosol)
   Genes: k141_112103_2132_201

3. D-fructose-1,6-bisphosphate D-glyceraldehyde-3-phosphate-lyase (glycerone-phosphate-forming) (rxn00786_c0), EC 4.1.2.13, 4.1.2.7
   D-fructose-1,6-bisphosphate ⇌ Glyceraldehyde3-phosphate + Glycerone-phosphate  (cytosol)
   Genes: k141_874_1622_2236

4. Sedoheptulose 1,7-bisphosphate D-glyceraldehyde-3-phosphate-lyase (rxn01334_c0), EC 4.1.2.13, 4.1.2.7
   Sedoheptulose 1,7-bisphosphate ⇌ D-Erythrose4-phosphate + Glycerone-phosphate  (cytosol)
   Genes: k141_4209_2548_3504 or k141_57102_8559_7501

5. D-Fructose 1-phosphate D-glyceraldehyde-3-phosphate-lyase (rxn01870_c0), EC 4.1.2.13, 4.1.2.7
   D-fructose-1-phosphate ⇌ D-Glyceraldehyde + Glycerone-phosphate  (cytosol)
   Genes: k141_152106_4913_5878

6. beta-D-fructose-1,6-bisphosphate D-glyceraldehyde-3-phosphate-lyase (glycerone-phosphate-forming) (rxn15116_c0), EC 4.1.2.13, 4.1.2.7
   1,6-di-O-phosphonato-beta-D-fructofuranose ⇌ Glyceraldehyde3-phosphate + Glycerone-phosphate  (cytosol)
   Genes: k141_3051_2035_923

7. CTP:D-fructose-6-phosphate 1-phosphotransferase (rxn00554_c0), EC 2.7.1.11
   CTP + D-fructose-6-phosphate → H+ + CDP + D-fructose-1,6-bisphosphate  (cytosol)
   Genes: k141_155521_1912_158

8. UTP:D-fructose-6-phosphate 1-phosphotransferase (rxn00556_c0), EC 2.7.1.11
   UTP + D-fructose-6-phosphate → H+ + UDP + D-fructose-1,6-bisphosphate  (cytosol)
   Genes: k141_4209_2548_3504 or k141_57102_8559_7501

9. ITP:D-fructose-6-phosphate 1-phosphotransferase (rxn00557_c0), EC 2.7.1.11
   ITP + D-fructose-6-phosphate → H+ + IDP + D-fructose-1,6-bisphosphate  (cytosol)
   Genes: k141_163402_2926_4263

10. beta-D-Glucose 6-phosphate ketol-isomerase (rxn02380_c0), EC 5.3.1.9
   beta-D-Glucose 6-phosphate ⇌ D-fructose-6-phosphate  (cytosol)
   Genes: k141_71186_773_1687

11. ATP:Sedoheptulose 7-phosphate 1-phosphotransferase (rxn01343_c0), EC 2.7.1.11
   ATP + Sedoheptulose7-phosphate → H+ + ADP + Sedoheptulose 1,7-bisphosphate  (cytosol)
   Genes: k141_4209_2548_3504 or k141_57102_8559_7501

12. CTP:Sedoheptulose 7-phosphate 1-phosphotransferase (rxn01346_c0), EC 2.7.1.11
   CTP + Sedoheptulose7-phosphate → H+ + CDP + Sedoheptulose 1,7-bisphosphate  (cytosol)
   Genes: k141_4209_2548_3504 or k141_57102_8559_7501

13. UTP:Sedoheptulose 7-phosphate 1-phosphotransferase (rxn01347_c0), EC 2.7.1.11
   UTP + Sedoheptulose7-phosphate → H+ + UDP + Sedoheptulose 1,7-bisphosphate  (cytosol)
   Genes: k141_4209_2548_3504 or k141_57102_8559_7501

14. ITP:Sedoheptulose 7-phosphate 1-phosphotransferase (rxn01348_c0), EC 2.7.1.11
   ITP + Sedoheptulose7-phosphate → H+ + IDP + Sedoheptulose 1,7-bisphosphate  (cytosol)
   Genes: k141_179328_1578_2978

15. alpha-D-Glucose 6-phosphate ketol-isomerase (rxn01977_c0), EC 5.3.1.9
   D-glucose-6-phosphate ⇌ beta-D-Glucose 6-phosphate  (cytosol)
   Genes: k141_183738_11739_10759

16. ATP:D-tagatose-6-phosphate 1-phosphotransferase (rxn02314_c0), EC 2.7.1.11
   ATP + D-Tagatose 6-phosphate → H+ + ADP + D-Tagatose 1,6-biphosphate  (cytosol)
   Genes: k141_4209_2548_3504 or k141_57102_8559_7501

17. CTP:D-Tagatose 6-phosphate 1-phosphotransferase (rxn02315_c0), EC 2.7.1.11
   CTP + D-Tagatose 6-phosphate → H+ + CDP + D-Tagatose 1,6-biphosphate  (cytosol)
   Genes: k141_4209_2548_3504 or k141_57102_8559_7501

18. UTP:D-Tagatose 6-phosphate 1-phosphotransferase (rxn02316_c0), EC 2.7.1.11
   UTP + D-Tagatose 6-phosphate → H+ + UDP + D-Tagatose 1,6-biphosphate  (cytosol)
   Genes: k141_4209_2548_3504 or k141_57102_8559_7501

19. ITP:D-Tagatose 6-phosphate 1-phosphotransferase (rxn02317_c0), EC 2.7.1.11
   ITP + D-Tagatose 6-phosphate → H+ + IDP + D-Tagatose 1,6-biphosphate  (cytosol)
   Genes: k141_156831_3990_2428

20. alpha-D-Glucose 6-phosphate ketol-isomerase (rxn15364_c0), EC 5.3.1.9
   6-O-phosphonato-alpha-D-glucopyranose ⇌ 6-O-phosphonato-beta-D-fructofuranose  (cytosol)
   Genes: k141_53281_2093_1170

21. CTP:D-fructose-6-phosphate 1-phosphotransferase (rxn15063_c0), EC 2.7.1.11
   CTP + 6-O-phosphonato-beta-D-fructofuranose → H+ + CDP + 1,6-di-O-phosphonato-beta-D-fructofuranose  (cytosol)
   Genes: k141_155521_1912_158

22. UTP:D-fructose-6-phosphate 1-phosphotransferase (rxn15065_c0), EC 2.7.1.11
   UTP + 6-O-phosphonato-beta-D-fructofuranose → H+ + UDP + 1,6-di-O-phosphonato-beta-D-fructofuranose  (cytosol)
   Genes: k141_4209_2548_3504 or k141_57102_8559_7501

23. ITP:D-fructose-6-phosphate 1-phosphotransferase (rxn15066_c0), EC 2.7.1.11
   ITP + 6-O-phosphonato-beta-D-fructofuranose → H+ + IDP + 1,6-di-O-phosphonato-beta-D-fructofuranose  (cytosol)
   Genes: k141_138224_1117_2367

24. ATP:D-fructose-6-phosphate 1-phosphotransferase (rxn15493_c0), EC 2.7.1.11
   ATP + 6-O-phosphonato-beta-D-fructofuranose → H+ + ADP + 1,6-di-O-phosphonato-beta-D-fructofuranose  (cytosol)
   Genes: k141_112103_2132_201

Genes: k141_112103_2132_201, k141_155521_1912_158, k141_4209_2548_3504, k141_57102_8559_7501, k141_163402_2926_4263, k141_138224_1117_2367, k141_40304_38443_39894, k141_874_1622_2236, k141_179328_1578_2978, k141_152106_4913_5878, k141_183738_11739_10759, k141_156831_3990_2428, k141_71186_773_1687, k141_3051_2035_923, k141_53281_2093_1170